Pentose phosphate pathway in Halohasta litchfieldiae tADL

Genome GCF_002788215.1 (Euryarchaeota); 1 of 8 orthologous groups present.

- RpiA, Ribose 5-phosphate isomerase A (COG0120; EC 5.3.1.6): HALTADL_RS08315 (WP_089670750.1, 230 aa)
Not found in this genome: Zwf (COG0364), Pgl (COG0363), Gnd (COG0362), Rpe (COG0036), RpiB (COG0698), TktA (COG0021), TalB (COG0176)
